A KEGG organism pathway
Organism: Cryptococcus gattii (Eukaryotes > Fungi > Basidiomycetes > Tremellomycetes)
Derived from the reference map by orthology, which does not show that the pathway is active here.

## Reaction sequence 1
1) Acetyl-CoA + Oxaloacetate <=> Citrate. Citrate + CoA <=> Acetyl-CoA + H2O + Oxaloacetate (R00351, EC 2.3.3.1). Catalysed by citrate synthase: CGB_B0530W.
2) Citrate <=> cis-Aconitate. Citrate <=> cis-Aconitate + H2O (R01325, EC 4.2.1.3). Catalysed by aconitate hydratase: CGB_D5170C, CGB_G4520C.
3) cis-Aconitate <=> Isocitrate. Isocitrate <=> cis-Aconitate + H2O (R01900, EC 4.2.1.3). Catalysed by aconitate hydratase: CGB_D5170C, CGB_G4520C.
4) Isocitrate => Glyoxylate. Isocitrate <=> Succinate + Glyoxylate (R00479, EC 4.1.3.1). Catalysed by isocitrate/methylisocitrate lyase: CGB_I4430C.
5) Acetyl-CoA + Glyoxylate <=> (S)-Malate. (S)-Malate + CoA <=> Acetyl-CoA + H2O + Glyoxylate (R00472, EC 2.3.3.9). Catalysed by malate synthase: CGB_L3620W.
6) (S)-Malate <=> Oxaloacetate. (S)-Malate + NAD+ <=> Oxaloacetate + NADH + H+ (R00342, EC 1.1.1.37). Catalysed by malate dehydrogenase: CGB_G1590C, CGB_G2280C.

## Reaction sequence 2 (genes listed for only part of it)
1) D-Ribulose 1,5-bisphosphate => 2-Phosphoglycolate + 3-Phospho-D-glycerate. Reaction R03140. No gene is listed for this step.
2) 2-Phosphoglycolate => Glycolate. Reaction R01334. No gene is listed for this step.
3) Glycolate + Oxygen <=> Glyoxylate + Hydrogen peroxide (R00475, EC 1.1.3.15). Catalysed by (S)-2-hydroxy-acid oxidase: CGB_D4500W.
4) Hydrogen peroxide => Oxygen. 2 Hydrogen peroxide <=> Oxygen + 2 H2O (R00009, EC 1.11.1.6). Catalysed by catalase: CGB_D0440W, CGB_D0720W, CGB_J0620W.
5) From the product of step 3: Glyoxylate + L-Glutamate => 2-Oxoglutarate + Glycine. Glycine + 2-Oxoglutarate <=> Glyoxylate + L-Glutamate (R00372, EC 2.6.1.44). Catalysed by alanine-glyoxylate transaminase / serine-glyoxylate transaminase / serine-pyruvate transaminase: CGB_D1540C.
Alternative to step 5: Glyoxylate => Glycine. L-Alanine + Glyoxylate <=> Pyruvate + Glycine (R00369, EC 2.6.1.44). Catalysed by alanine-glyoxylate transaminase / serine-glyoxylate transaminase / serine-pyruvate transaminase: CGB_D1540C.
6) Glycine => L-Serine. 5,10-Methylenetetrahydrofolate + Glycine + H2O <=> Tetrahydrofolate + L-Serine (R00945, EC 2.1.2.1). Catalysed by glycine hydroxymethyltransferase: CGB_D9390C.
7) L-Serine + Glyoxylate <=> Hydroxypyruvate + Glycine (R00588, EC 2.6.1.45). Catalysed by alanine-glyoxylate transaminase / serine-glyoxylate transaminase / serine-pyruvate transaminase: CGB_D1540C.
8) Hydroxypyruvate => D-Glycerate. D-Glycerate + NAD+ <=> Hydroxypyruvate + NADH + H+ (R01388, EC 1.1.1.26, 1.1.1.81). Catalysed by glyoxylate reductase: CGB_A9500C, CGB_C4310W; glyoxylate/hydroxypyruvate reductase: CGB_C4210C. Alternatively: D-Glycerate + NADP+ <=> Hydroxypyruvate + NADPH + H+ (R01392, EC 1.1.1.79, 1.1.1.81). Catalysed by glyoxylate/hydroxypyruvate reductase: CGB_C4210C.
9) D-Glycerate => 3-Phospho-D-glycerate. ATP + D-Glycerate <=> ADP + 3-Phospho-D-glycerate (R01514, EC 2.7.1.31). Catalysed by D-glycerate 3-kinase: CGB_H0610C.
10) From the product of step 7: Glycine => Ammonia. Glycine + Tetrahydrofolate + NAD+ <=> 5,10-Methylenetetrahydrofolate + Ammonia + CO2 + NADH + H+ (R01221, EC 1.4.1.27). Catalysed by glycine cleavage system P protein (glycine dehydrogenase): CGB_C1580W; dihydrolipoyl dehydrogenase: CGB_I0650W; glycine cleavage system T protein (aminomethyltransferase): CGB_C6460C; glycine cleavage system H protein: CGB_N0380W.

## Further reactions
Acetyl-CoA => Acetoacetyl-CoA. 2 Acetyl-CoA <=> CoA + Acetoacetyl-CoA (R00238, EC 2.3.1.9). Catalysed by acetyl-CoA C-acetyltransferase: CGB_C7600W.
Formate <=> CO2. Formate + NAD+ <=> H+ + CO2 + NADH (R00519, EC 1.17.1.9). Catalysed by formate dehydrogenase: CGB_F2020W.
Glycolate <=> Glyoxylate. Glycolate + NADP+ <=> Glyoxylate + NADPH + H+ (R00465, EC 1.1.1.79). Catalysed by glyoxylate/hydroxypyruvate reductase: CGB_C4210C.
Glycolate <=> Glyoxylate. Glycolate + NAD+ <=> Glyoxylate + NADH + H+ (R00717, EC 1.1.1.26). Catalysed by glyoxylate reductase: CGB_A9500C, CGB_C4310W.
L-Glutamate => L-Glutamine. ATP + L-Glutamate + Ammonia <=> ADP + Orthophosphate + L-Glutamine (R00253, EC 6.3.1.2). Catalysed by glutamine synthetase: CGB_A4510W, CGB_A7680C.
Acetate => Acetyl-CoA. ATP + Acetate + CoA <=> AMP + Diphosphate + Acetyl-CoA (R00235, EC 6.2.1.1). Catalysed by acetyl-CoA synthetase: CGB_A9150C.
4-Hydroxy-2-oxoglutarate <=> Pyruvate + Glyoxylate (R00470, EC 4.1.3.16). Catalysed by 4-hydroxy-2-oxoglutarate aldolase: CGB_C6100W.

## Compounds on the reference map, across all species
Oxygen; CO2; Ammonia; Pyruvate; Acetyl-CoA; L-Glutamate; 2-Oxoglutarate; Hydrogen peroxide; Acetate; Oxaloacetate; Glycine; Succinate; Glyoxylate; L-Aspartate; Formate; L-Glutamine; L-Serine; Succinyl-CoA; Propanoyl-CoA; Glycerone phosphate; Butanoyl-CoA; (S)-Malate; Citrate; Glycolate; Hydroxypyruvate; 3-Phospho-D-glycerate; Oxalate; D-Glycerate; Glycolaldehyde; Isocitrate; Oxalyl-CoA; Acetoacetyl-CoA; cis-Aconitate; meso-Tartaric acid; 2-Phospho-D-glycerate; (S)-Methylmalonyl-CoA; Formyl-CoA; Crotonoyl-CoA; Pentanoyl-CoA; (R,R)-Tartaric acid; Dihydroxyfumarate; 2-Phosphoglycolate; 4-Hydroxy-2-oxoglutarate; 2-Hydroxy-3-oxopropanoate; D-Ribulose 1,5-bisphosphate; (R)-Methylmalonyl-CoA; Ethylene glycol; Mesaconate; 3-Ethylmalate; 3-Oxalomalate; 3-Propylmalate; Formyl phosphate; 2-Hydroxy-3-oxoadipate; 2-Hydroxy-3-oxosuccinate; trans-2,3-Epoxysuccinate; (R)-3-Hydroxybutanoyl-CoA; L-threo-3-Methylaspartate; L-Malyl-CoA; Iminoaspartate; L-erythro-3-Methylmalyl-CoA; 2-Methylfumaryl-CoA; N-Formylderivatives; (2S)-Ethylmalonyl-CoA; (2S)-Methylsuccinyl-CoA; D-erythro-3-Hydroxyaspartate; (2R)-Ethylmalonyl-CoA; D-Ribulose 1-phosphate

Name of this pathway: Glyoxylate and dicarboxylate metabolism - Cryptococcus gattii
KEGG pathway cgi00630
Class: Metabolism > Carbohydrate metabolism

## Modules complete in this genome
Glyoxylate cycle (M00012)
Glycine cleavage system (M00621)

## Related pathways
Glycolysis / Gluconeogenesis; Citrate cycle (TCA cycle); Pentose phosphate pathway; Ascorbate and aldarate metabolism; Fatty acid degradation; Purine metabolism; Alanine, aspartate and glutamate metabolism; Glycine, serine and threonine metabolism; Cysteine and methionine metabolism; Pyruvate metabolism; Carbon fixation by Calvin cycle; Vitamin B6 metabolism; Nitrogen metabolism
